Methionine Metabolism in Lysinibacillus massiliensis 4400831 CIP 108448 CCUG 49529
Subsystem of EMBL GEMs Lysinibacillus massiliensis 4400831 CIP 108448 CCUG 49529, a genome-scale metabolic model of Lysinibacillus massiliensis 4400831 CIP 108448 CCUG 49529. It holds 22 reactions and 14 genes.
The model file names no subsystems; reactions are grouped by the subsystem or pathway that their identifiers have in BiGG, VMH, KEGG or MetaCyc, so a group may be only a fragment of its pathway.

1. Homoserine O trans acetylase (HSERTA), EC 2.3.1.31
   Acetyl-CoA + L-Homoserine <=> CoA + O Acetyl L homoserine  (cytosol)
   Genes: WP_036177097.1 or WP_036178804.1

2. O acetylhomoserine  thiol  lyase (AHSERL2), EC 2.5.1.49
   Hydrogen sulfide + O Acetyl L homoserine => Acetate + H+ + L-Homocysteine  (cytosol)
   Genes: WP_036175292.1 or WP_036178804.1

3. Methionine synthase (METS), EC 2.1.1.13
   5-Methyltetrahydrofolate + L-Homocysteine => H+ + L-Methionine + 5,6,7,8-Tetrahydrofolate  (cytosol)
   Genes: WP_036174893.1 or WP_036176277.1 or WP_036176719.1

4. Methionine adenosyltransferase (METAT), EC 2.5.1.6
   ATP + H2O + L-Methionine => S-Adenosyl-L-methionine + Phosphate + Diphosphate  (cytosol)
   Genes: WP_036175000.1 or WP_036179775.1

5. Cytosine 5 methyltransferase (CYTOM), EC 2.1.1.37
   S-Adenosyl-L-methionine + Cytosine <=> S-Adenosyl-L-homocysteine + H+ + 5-Methylcytosine  (cytosol)

6. S-adenosylhomocysteine nucleosidase (AHCYSNS), EC 3.2.2.9
   S-Adenosyl-L-homocysteine + H2O => Adenine + S-Ribosyl-L-homocysteine  (cytosol)
   Genes: WP_036176090.1

7. S-ribosylhomocysteine cleavage enzyme (RHCCE), EC 4.4.1.21
   S-Ribosyl-L-homocysteine => 4,5-dihydroxy-2,3-pentanedione + L-Homocysteine  (cytosol)
   Genes: WP_036173541.1

8. 4,5-dihydroxy-2,3-pentanedione cyclization (spontaneous) (DHPTDCs)
   4,5-dihydroxy-2,3-pentanedione => H2O + 4-hydroxy-5-methyl-3(2H)-furanone  (cytosol)
   Genes: none (spontaneous)

9. METS (METS_1), EC 2.1.1.13
   5-Methyltetrahydrofolate + L-Homocysteine => L-Methionine + 5,6,7,8-Tetrahydrofolate  (cytosol)
   Genes: WP_036176277.1

10. Methionine g lyase (METGL), EC 4.4.1.11
   H2O + L-Methionine => 2-Oxobutanoate + Ammonium + Methanethiol  (cytosol)
   Genes: WP_036175292.1

11. Methionine oxidation (spontaneous) (METOX1s)
   Hydrogen peroxide + L-Methionine => H2O + L-Methionine Sulfoxide  (cytosol)
   Genes: none (spontaneous)

12. L-methionine-S-oxide reductase (METSOXR1), EC 1.8.4.14
   L-Methionine Sulfoxide + Reduced thioredoxin => H2O + L-Methionine + Oxidized thioredoxin  (cytosol)
   Genes: WP_036175056.1

13. Methionine oxidation 2 (spontaneous) (METOX2s)
   Hydrogen peroxide + L-Methionine => H2O + L-methionine-R-sulfoxide  (cytosol)
   Genes: none (spontaneous)

14. L-methionine-R-sulfoxide reductase (METSOXR2), EC 1.8.4.14
   L-methionine-R-sulfoxide + Reduced thioredoxin => H2O + L-Methionine + Oxidized thioredoxin  (cytosol)
   Genes: WP_036175056.1

15. Metb1 (METB1), EC 2.5.1.48
   L-Cysteine + O Acetyl L homoserine => Acetate + L-Cystathionine + H+  (cytosol)
   Genes: WP_036175292.1

16. Cystathionine g lyase (CYSTGL), EC 4.4.1.1
   L-Cystathionine + H2O => 2-Oxobutanoate + L-Cysteine + Ammonium  (cytosol)
   Genes: WP_036175292.1 or WP_036177897.1

17. O-succinylhomoserine lyase (L-cysteine) (SHSL1), EC 2.5.1.48
   L-Cysteine + O-Succinyl-L-homoserine => L-Cystathionine + H+ + Succinate  (cytosol)
   Genes: WP_036175292.1 or WP_036177897.1 or WP_036178804.1

18. Cystathionine b-lyase (CYSTL), EC 4.4.1.8
   L-Cystathionine + H2O => L-Homocysteine + Ammonium + Pyruvate  (cytosol)
   Genes: WP_036173260.1

19. Homoserine O-succinyltransferase (HSST), EC 2.3.1.46
   L-Homoserine + Succinyl-CoA => CoA + O-Succinyl-L-homoserine  (cytosol)
   Genes: WP_036177097.1

20. O succinylhomoserine lyase  H2S (SHSL2), EC 2.5.1.-, 2.5.1.48
   Hydrogen sulfide + O-Succinyl-L-homoserine => L-Homocysteine + Succinate  (cytosol)
   Genes: WP_036177152.1

21. O-succinylhomoserine lyase (H2S) (SHSL2r), EC 2.5.1.48
   Hydrogen sulfide + O-Succinyl-L-homoserine => H+ + L-Homocysteine + Succinate  (cytosol)
   Genes: WP_036175292.1 or WP_036177897.1 or WP_036178804.1

22. O succinylhomoserine lyase  elimination   reversible (SHSL4r), EC 4.2.99.9
   H2O + O-Succinyl-L-homoserine => 2-Oxobutanoate + H+ + Ammonium + Succinate  (cytosol)
   Genes: WP_036175292.1 or WP_036177152.1 or WP_036177897.1

Genes: WP_036176090.1, WP_036175292.1, WP_036178804.1, WP_036177897.1, WP_036173260.1, WP_036177097.1, WP_036175000.1, WP_036179775.1, WP_036174893.1, WP_036176277.1, WP_036176719.1, WP_036175056.1, WP_036173541.1, WP_036177152.1